Pathway: Phagosome - Caenorhabditis briggsae (nematode)
KEGG pathway cbr04145
Organism: Caenorhabditis briggsae (nematode) (Eukaryotes > Animals > other Ecdysozoa > Nematodes)
The steps and any description are KEGG's general ones. This genome's genes are matched to them by orthology.
Class: Cellular Processes > Transport and catabolism

Interactions and regulation (reference wiring, genes placed by orthology)
  Cbr-eea-1 binds Cbr-vps-34.
  The complex of Cbr-dhc-1 group (Cbr-dhc-1, Cbr-che-3, Cbr-dyci-1, Cbr-dli-1) + Cbr-rab-7 binds the complex of Cbr-tba-1 group (Cbr-tba-1, Cbr-tba-5, CBG_07939 [TUBA], Cbr-tba-6, Cbr-tba-7, Cbr-tba-9, Cbr-tba-8, Cbr-mec-12) + Cbr-ben-1 group (Cbr-ben-1, Cbr-tbb-4, Cbr-mec-7, Cbr-tbb-1, Cbr-tbb-2).
  Cbr-tba-1 group binds Cbr-ben-1 group.

Genes
  CBG_02161: Protein CBG02161 [K05692]
  CBG_02162: Protein CBG02162 [K05692]
  CBG_02165: Protein CBG02165 [K05692]
  CBG_02167: Protein CBG02167 [K05692]
  CBG_02169: Protein CBG02169 [K05692]
  CBG_14574: Protein CBG14574 [K05692]
  Cbr-act-5 (CBG_18256): Protein CBR-ACT-5 [K05692]
  CBG_23090: Protein CBG23090 [K05692]
  Cbr-act-2 (CBG_23091): Protein CBR-ACT-2 [K05692]
  CBG_24444: Protein CBG24444 [K05692]
  CBG_24445: Protein CBG24445 [K05692]
  CBG_29119: Protein CBG29119 [K05692]
  Cbr-dyn-1 (CBG_07725): Protein CBR-DYN-1 [K01528; EC 3.6.5.5]
  CBG_20134: Protein CBG20134 [K01528; EC 3.6.5.5]
  Cbr-syx-18 (CBG_18985): Protein CBR-SYX-18 [K08492]
  Cbr-sec-22 (CBG_08070): Protein CBR-SEC-22 [K08517]
  Cbr-age-1 (CBG_02868): Protein CBR-AGE-1 [K00922; EC 2.7.1.153]
  Cbr-aap-1 (CBG_10815): Protein CBR-AAP-1 [K02649]
  Cbr-rme-6 (CBG_04130): Protein CBR-RME-6 [K27566]
  Cbr-rabx-5 (CBG_18351): Protein CBR-RABX-5 [K20131]
  Cbr-eea-1 (CBG_06689): Protein CBR-EEA-1 [K12478]
  Cbr-vps-34 (CBG_22101): Protein CBR-VPS-34 [K00914; EC 2.7.1.137]
  Cbr-hgrs-1 (CBG_01567): Protein CBR-HGRS-1 [K12182]
  Cbr-vha-13 (CBG_04632): Protein CBR-VHA-13 [K02145; EC 7.1.2.2]
  Cbr-tag-300 (CBG_10811): Protein CBR-TAG-300 [K02147]
  Cbr-vha-12 (CBG_14362): Protein CBR-VHA-12 [K02147]
  Cbr-vha-11 (CBG_16826): Protein CBR-VHA-11 [K02148]
  Cbr-vha-14 (CBG_10070): Protein CBR-VHA-14 [K02149]
  Cbr-vha-8 (CBG_05372): Protein CBR-VHA-8 [K02150]
  Cbr-vha-9 (CBG_00852): Protein CBR-VHA-9 [K02151]
  CBG_23102: Protein CBG23102 [K02151]
  Cbr-vha-10 (CBG_14904): Protein CBR-VHA-10 [K02152]
  Cbr-vha-17 (CBG_21703): Protein CBR-VHA-17 [K02153]
  Cbr-vha-5 (CBG_01592): Protein CBR-VHA-5 [K02154]
  Cbr-vha-6 (CBG_02894): Protein CBR-VHA-6 [K02154]
  Cbr-vha-7 (CBG_03483): Protein CBR-VHA-7 [K02154]
  Cbr-unc-32 (CBG_06881): Protein CBR-UNC-32 [K02154]
  Cbr-vha-16 (CBG_10802): Protein CBR-VHA-16 [K02146]
  Cbr-vha-18 (CBG_11248): Protein CBR-VHA-18 [K02144]
  CBG_14054: Protein CBG14054 [K02144]
  Cbr-vha-15 (CBG_14055): Protein CBR-VHA-15 [K02144]
  CBG_10000: Protein CBG10000 [K02155]
  Cbr-vha-1 (CBG_10001): Protein CBR-VHA-1 [K02155]
  Cbr-vha-3 (CBG_16825): Protein CBR-VHA-3 [K02155]
  Cbr-vha-4 (CBG_03298): Protein CBR-VHA-4 [K03661]
  CBG_15848: Protein CBG15848 [K03662]
  Cbr-vha-19 (CBG_21042): Protein CBR-VHA-19 [K03662]
  Cbr-sand-1 (CBG_19957): Protein CBR-SAND-1 [K20195]
  Cbr-ccz-1 (CBG_11507): Protein CBR-CCZ-1 [K27045]
  Cbr-rab-7 (CBG_20853): Protein CBR-RAB-7 [K07897; EC 3.6.5.2]
  Cbr-dhc-1 (CBG_12193): Protein CBR-DHC-1 [K10413]
  Cbr-che-3 (CBG_11853): Protein CBR-CHE-3 [K10414]
  Cbr-dyci-1 (CBG_05374): Protein CBR-DYCI-1 [K10415]
  Cbr-dli-1 (CBG_01826): Protein CBR-DLI-1 [K10416]
  Cbr-xbx-1 (CBG_11597): Protein CBR-XBX-1 [K10417]
  Cbr-dlc-2 (CBG_06231): Protein CBR-DLC-2 [K10418]
  Cbr-dlc-3 (CBG_13828): Protein CBR-DLC-3 [K10418]
  Cbr-dlc-1 (CBG_19682): Protein CBR-DLC-1 [K10418]
  Cbr-dyrb-1 (CBG_03264): Protein CBR-DYRB-1 [K10419]
  Cbr-dylt-1 (CBG_21895): Protein CBR-DYLT-1 [K10420]
  Cbr-dnc-1 (CBG_05960): Protein CBR-DNC-1 [K04648]
  Cbr-dnc-2 (CBG_09048): Protein CBR-DNC-2 [K10424]
  CBG_17741: Protein CBG17741 [K10426]
  Cbr-dnc-5 (CBG_04225): Protein CBR-DNC-5 [K10427]
  Cbr-dnc-6 (CBG_04171): Protein CBR-DNC-6 [K10428]
  CBG_03145: Protein CBG03145 [K16575]
  Cbr-tba-1 (CBG_03797): Protein CBR-TBA-1 [K07374]
  Cbr-tba-5 (CBG_04075): Protein CBR-TBA-5 [K07374]
  CBG_07939: Protein CBG07939 [K07374]
  Cbr-tba-6 (CBG_12412): Protein CBR-TBA-6 [K07374]
  Cbr-tba-7 (CBG_13220): Protein CBR-TBA-7 [K07374]
  Cbr-tba-9 (CBG_14166): Protein CBR-TBA-9 [K07374]
  Cbr-tba-8 (CBG_16131): Protein CBR-TBA-8 [K07374]
  Cbr-mec-12 (CBG_20310): Protein CBR-MEC-12 [K07374]
  Cbr-ben-1 (CBG_09754): Protein CBR-BEN-1 [K07375]
  Cbr-tbb-4 (CBG_16137): Protein CBR-TBB-4 [K07375]
  Cbr-mec-7 (CBG_16786): Protein CBR-MEC-7 [K07375]
  Cbr-tbb-1 (CBG_18319): Protein CBR-TBB-1 [K07375]
  Cbr-tbb-2 (CBG_20196): Protein CBR-TBB-2 [K07375]
  CBG_04769: Protein CBG04769 [K20183]
  CBG_03015: Protein CBG03015 [K20179]
  Cbr-vps-41 (CBG_14653): Protein CBR-VPS-41 [K20184]
  Cbr-vps-16 (CBG_19671): Protein CBR-VPS-16 [K20180]
  CBG_13485: Protein CBG13485 [K20181]
  Cbr-vps-33.1 (CBG_15340): Protein CBR-VPS-33.1 [K20182]
  Cbr-lmp-1 (CBG_05052): Protein CBR-LMP-1 [K06528]
  Cbr-cpl-1 (CBG_22599): Protein CBR-CPL-1 [K01365; EC 3.4.22.15]
  CBG_01102: Protein CBG01102 [K01363; EC 3.4.22.1]
  Cbr-cpr-5 (CBG_01103): Protein CBR-CPR-5 [K01363; EC 3.4.22.1]
  CBG_01104: Protein CBG01104 [K01363; EC 3.4.22.1]
  CBG_06539: Protein CBG06539 [K01363; EC 3.4.22.1]
  CBG_06540: Protein CBG06540 [K01363; EC 3.4.22.1]
  CBG_06541: Protein CBG06541 [K01363; EC 3.4.22.1]
  Cbr-cpr-6 (CBG_10849): Protein CBR-CPR-6 [K01363; EC 3.4.22.1]
  CBG_17499: Protein CBG17499 [K01363; EC 3.4.22.1]
  CBG_17826: Protein CBG17826 [K01363; EC 3.4.22.1]
  CBG_17829: Protein CBG17829 [K01363; EC 3.4.22.1]
  Cbr-cpr-3 (CBG_18635): Protein CBR-CPR-3 [K01363; EC 3.4.22.1]
  CBG_18654: Protein CBG18654 [K01363; EC 3.4.22.1]
  CBG_18657: Protein CBG18657 [K01363; EC 3.4.22.1]
  Cbr-cpr-4 (CBG_18978): Protein CBR-CPR-4 [K01363; EC 3.4.22.1]
  CBG_22436: Protein CBG22436 [K01363; EC 3.4.22.1]
  Cbr-cpr-1 (CBG_23343): Protein CBR-CPR-1 [K01363; EC 3.4.22.1]
  CBG_23351: Protein CBG23351 [K01363; EC 3.4.22.1]
  CBG_24861: Protein CBG24861 [K01363; EC 3.4.22.1]
  Cbr-asp-4 (CBG_05258): Protein CBR-ASP-4 [K01379; EC 3.4.23.5]
  Cbr-asp-3 (CBG_10895): Protein CBR-ASP-3 [K01379; EC 3.4.23.5]
  CBG_21508: Protein CBG21508 [K10956]
  CBG_16816: Protein CBG16816 [K09481]
  Cbr-emo-1 (CBG_09730): Protein CBR-EMO-1 [K07342]
  CBG_27068: Protein CBG27068 [K07342]
  Cbr-crt-1 (CBG_09253): Protein CBR-CRT-1 [K08057]
  Cbr-cnx-1 (CBG_09987): Protein CBR-CNX-1 [K08054]
  Cbr-pat-3 (CBG_03601): Protein CBR-PAT-3 [K05719]
  CBG_15031: Protein CBG15031 [K04392]
  Cbr-mig-2 (CBG_17302): Protein CBR-MIG-2 [K04392]
  Cbr-bec-1 (CBG_19886): Protein CBR-BEC-1 [K08334]
  CBG_02750: Protein CBG02750 [K08333; EC 2.7.11.1]
  Cbr-lgg-1 (CBG_02633): Protein CBR-LGG-1 [K08341]
  Cbr-lgg-2 (CBG_05962): Protein CBR-LGG-2 [K10435]
  Cbr-atg-4.2 (CBG_06097): Protein CBR-ATG-4.2 [K08342; EC 3.4.22.-]
  Cbr-atg-4.1 (CBG_19805): Protein CBR-ATG-4.1 [K08342; EC 3.4.22.-]
  Cbr-atg-5 (CBG_22152): Protein CBR-ATG-5 [K08339]
  Cbr-lgg-3 (CBG_08998): Protein CBR-LGG-3 [K08336]
  Cbr-atg-16.2 (CBG_02663): Protein CBR-ATG-16.2 [K17890]
  Cbr-atg-16.1 (CBG_14468): Protein CBR-ATG-16.1 [K17890]
  Cbr-atg-7 (CBG_06001): Protein CBR-ATG-7 [K08337]
  Cbr-atg-3 (CBG_13964): Protein CBR-ATG-3 [K08343]
  Cbr-aex-6 (CBG_08034): Protein CBR-AEX-6 [K07885]
  Cbr-snb-1 (CBG_18986): Protein CBR-SNB-1 [K13504]
  CBG_15266: Protein CBG15266 [K25374]
  CBG_19877: Protein CBG19877 [K25374]
  Cbr-tsp-7 (CBG_03823): Protein CBR-TSP-7 [K06497]
  CBG_09515: Protein CBG09515 [K11140; EC 3.4.11.2]
